A KEGG organism pathway
Organism: Edwardsiella sp. LADL05-105 (Prokaryotes > Bacteria > Enterobacteria > Edwardsiella)
Derived from the reference map by orthology, which does not show that the pathway is active here.

## Genes
AAZ33_11225: flagellin FliC [K02406]
AAZ33_11230: flagellin FliC [K02406]
sctF (AAZ33_04590): type III secretion protein F [K03221]
sctF (AAZ33_16445): type III secretion protein F [K03221]
AAZ33_05390: type 1 fimbrial protein [K07345]

Name of this pathway: Shigellosis - Edwardsiella sp. LADL05-105
KEGG pathway edl05131
Class: Human Diseases > Infectious disease: bacterial

Shigellosis, or bacillary dysentery, is an intestinal infection caused by Shigella, a genus of enterobacteria. Shigella are potential food-borne pathogens that are capable of colonizing the intestinal epithelium by exploiting epithelial-cell functions and circumventing the host innate immune response. During basolateral entry into the host-cell cytoplasm, Shigella deliver a subset of effectors into the host cells through the type III secretion system. The effectors induce membrane ruffling through the stimulation of the Rac1-WAVE-Arp2/3 pathway, enabling bacterial entry into the epithelial cells. During multiplication within the cells, Shigella secrete another subset of effectors. VirG induces actin polymerization at one pole of the bacteria, allowing the bacteria to spread intracellularly and to infect adjacent cells. OspF, OspG and IpaH(9.8) downregulate the production of proinflammatory cytokines such as IL-8, helping bacteria circumvent the innate immune response.
